One subsystem of EMBL GEMs Pseudomonas yangmingensis DSM 24213, a genome-scale metabolic model of Pseudomonas yangmingensis DSM 24213: 13 reactions and 16 genes.
The model file names no subsystems; reactions are grouped by the subsystem or pathway that their identifiers have in BiGG, VMH, KEGG or MetaCyc, so a group may be only a fragment of its pathway.

reaction | equation | compartment | EC | gene rule | PMID
Aspartate-semialdehyde dehydrogenase | L-Aspartate 4-semialdehyde + NADP+ + Phosphate <=> 4-Phospho-L-aspartate + H+ + NADPH | cytosol | 1.2.1.11 | WP_093476675.1 | -
Aspartate kinase | L-Aspartate + ATP <=> 4-Phospho-L-aspartate + ADP | cytosol | 2.7.2.4 | WP_093471887.1 or WP_093478493.1 | -
L-allo-threonine dehydrogenase | L-Allo-threonine + NADP+ <=> L-2-Amino-3-oxobutanoate + H+ + NADPH | cytosol | 1.1.1.381 | WP_093472303.1 | -
Dihydrodipicolinate synthase | L-Aspartate 4-semialdehyde + Pyruvate => 2,3-Dihydrodipicolinate + H+ + 2 H2O | cytosol | - | WP_093471743.1 | -
Dihydrodipicolinate reductase (NADPH) | 2,3-Dihydrodipicolinate + H+ + NADPH => NADP+ + 2,3,4,5-Tetrahydrodipicolinate | cytosol | 1.3.1.26 | WP_093477866.1 | -
Tetrahydrodipicolinate succinylase | H2O + Succinyl-CoA + 2,3,4,5-Tetrahydrodipicolinate => CoA + N-Succinyl-2-L-amino-6-oxoheptanedioate | cytosol | 2.3.1.117 | WP_093473332.1 | -
Succinyldiaminopimelate transaminase | 2-Oxoglutarate + N-Succinyl-LL-2,6-diaminoheptanedioate <=> L-Glutamate + N-Succinyl-2-L-amino-6-oxoheptanedioate | cytosol | 2.6.1.17 | WP_093471875.1 or WP_093473338.1 | -
Homoserine kinase | ATP + L-Homoserine => ADP + H+ + O-Phospho-L-homoserine | cytosol | 2.7.1.39 | WP_093476308.1 | -
Threonine synthase | H2O + O-Phospho-L-homoserine => Phosphate + L-Threonine | cytosol | 4.2.3.1 | WP_093471145.1 | -
Succinyl-diaminopimelate desuccinylase | H2O + N-Succinyl-LL-2,6-diaminoheptanedioate => LL-2,6-Diaminoheptanedioate + Succinate | cytosol | 3.5.1.18 | WP_093471258.1 | -
Diaminopimelate epimerase | LL-2,6-Diaminoheptanedioate <=> Meso-2,6-Diaminoheptanedioate | cytosol | 5.1.1.7 | WP_093473063.1 | -
Diaminopimelate decarboxylase | Meso-2,6-Diaminoheptanedioate + H+ => CO2 + L-Lysine | cytosol | 4.1.1.20 | WP_093473060.1 or WP_093476717.1 | -
Lysine decarboxylase | H+ + L-Lysine => 1,5-Diaminopentane + CO2 | cytosol | 4.1.1.18 | WP_093473697.1 | -

Subsystem: Threonine and Lysine Metabolism